Sucrose metabolism in Butyrivibrio proteoclasticus

Class: Glycan biosynthesis. Proteins placed by automatic annotation (unreviewed entries).

Other members. Genes: SAMN04487928_13333 (A0A1I5XJF7)
